Carbohydrate-active enzymes of one genome, by CAZy family (locus or protein name [GenBank protein]).
Glycoside Hydrolases (GH) in 47 proteins; GlycosylTransferases (GT) in 68 proteins; Polysaccharide Lyases (PL) in 1 proteins; Carbohydrate Esterases (CE) in 8 proteins; Carbohydrate-Binding Modules (CBM) in 8 proteins

GH1 (1): I3J27_26885 [WBL76636.1]
GH3 (2): I3J27_20125 (NagZ) [WBL75359.1]; I3J27_05310 [WBL79847.1]
GH5 (1): I3J27_13120 [WBL81312.1]
GH10 (1): I3J27_07065 [WBL80181.1]
GH13 (5): I3J27_38500 [WBL78760.1]; I3J27_38505 [WBL78761.1]; I3J27_29375 (TreS) [WBL77105.1]; I3J27_29370 [WBL77104.1]; I3J27_29395 (TreY) [WBL77109.1]
GH15 (1): I3J27_29360 [WBL77102.1]
GH16 (4): I3J27_07910 [WBL80335.1]; I3J27_04530 [WBL79703.1]; I3J27_07840 [WBL80323.1]; I3J27_07805 [WBL80316.1]
GH17 (1): I3J27_19680 [WBL75273.1]
GH17+GT2 (1): I3J27_19690 [WBL75275.1]
GH18 (1): I3J27_32465 [WBL77684.1]
GH23 (8): I3J27_23600 [WBL76010.1]; I3J27_20200 [WBL75373.1]; I3J27_21900 [WBL75689.1]; I3J27_08050 [WBL80362.1]; I3J27_09840 [WBL82532.1]; I3J27_22250 [WBL75756.1]; I3J27_28745 [WBL76983.1]; I3J27_34585 [WBL78035.1]
GH31 (1): I3J27_13490 [WBL82570.1]
GH33 (1): I3J27_09740 [WBL80680.1]
GH39 (1): I3J27_07950 [WBL80343.1]
GH77 (1): I3J27_29365 (MalQ) [WBL77103.1]
GH79 (1): I3J27_29600 [WBL77150.1]
GH102 (1): I3J27_00955 [WBL79030.1]
GH103 (7): I3J27_15350 [WBL81723.1]; I3J27_35470 [WBL78184.1]; I3J27_19985 [WBL75331.1]; I3J27_28915 [WBL77017.1]; I3J27_08360 [WBL80419.1]; I3J27_18080 [WBL82243.1]; I3J27_06250 [WBL80028.1]
GH172 (1): I3J27_15330 [WBL81721.1]
GH176 (1): I3J27_10115 [WBL80748.1]
GH186 (1): I3J27_10035 [WBL80735.1]
GHnc (1): I3J27_29865 [WBL77201.1]
GT1 (1): I3J27_32075 [WBL77612.1]
GT2 (20): I3J27_05540 [WBL79892.1]; I3J27_08450 [WBL80435.1]; I3J27_24285 [WBL76135.1]; I3J27_07860 [WBL80326.1]; I3J27_18605 [WBL82342.1]; I3J27_25520 [WBL76373.1]; I3J27_30940 [WBL77394.1]; I3J27_32975 (NodC) [WBL77776.1]; I3J27_07815 [WBL80318.1]; I3J27_07895 [WBL80332.1]; I3J27_25955 [WBL76458.1]; I3J27_26160 [WBL76497.1]; I3J27_08440 [WBL80433.1]; I3J27_10030 (MdoH) [WBL80734.1]; I3J27_25965 [WBL76460.1]; I3J27_05535 [WBL79891.1]; I3J27_07780 [WBL80311.1]; I3J27_07875 [WBL80329.1]; I3J27_38120 [WBL78687.1]; I3J27_38115 [WBL82793.1]
GT4 (18): I3J27_13835 [WBL81443.1]; I3J27_25640 [WBL76395.1]; I3J27_17715 [WBL82172.1]; I3J27_07945 [WBL80342.1]; I3J27_26025 [WBL76472.1]; I3J27_13815 [WBL81439.1]; I3J27_10100 [WBL80745.1]; I3J27_07855 (fragment) [WBL80325.1]; I3J27_13855 [WBL81447.1]; I3J27_13095 [WBL81307.1]; I3J27_17705 [WBL82170.1]; I3J27_07935 [WBL80340.1]; I3J27_30415 [WBL77296.1]; I3J27_21205 [WBL75556.1]; I3J27_07880 [WBL80330.1]; I3J27_13875 [WBL81451.1]; I3J27_07835 [WBL80322.1]; I3J27_28655 [WBL76965.1]
GT5 (2): I3J27_10240 (GlgA) (fragment) [WBL80772.1]; I3J27_27770 (GlgA) [WBL76795.1]
GT9 (1): I3J27_25635 (WaaF) [WBL76394.1]
GT19 (1): I3J27_20555 (LpxB) [WBL75440.1]
GT20 (1): I3J27_02595 [WBL79336.1]
GT25 (2): I3J27_07795 [WBL80314.1]; I3J27_07800 [WBL80315.1]
GT26 (2): I3J27_05520 [WBL79888.1]; I3J27_13870 [WBL81450.1]
GT28 (1): I3J27_28480 (MurG) [WBL76932.1]
GT30 (1): I3J27_30885 [WBL77383.1]
GT32 (1): I3J27_01740 [WBL79173.1]
GT35 (1): I3J27_03605 [WBL79523.1]
GT39 (1): I3J27_08200 [WBL82521.1]
GT41 (3): I3J27_36830 [WBL78440.1]; I3J27_21920 [WBL75692.1]; I3J27_21930 [WBL75693.1]
GT51 (5): I3J27_17670 [WBL82164.1]; I3J27_38275 (MtgA) [WBL78718.1]; I3J27_38455 [WBL78752.1]; I3J27_11890 [WBL81081.1]; I3J27_18590 (PbpC) [WBL82339.1]
GT119 (1): I3J27_28485 (FtsW) [WBL76933.1]
GTnc (5): I3J27_25610 [WBL76390.1]; I3J27_08785 [WBL80498.1]; I3J27_25945 (PseG) [WBL76456.1]; I3J27_07790 [WBL80313.1]; I3J27_11680 [WBL81039.1]
PL1 (1): I3J27_32890 [WBL77764.1]
CE4 (7): I3J27_22410 [WBL75787.1]; I3J27_01380 [WBL79102.1]; I3J27_32980 (NodB) [WBL77777.1]; I3J27_22405 [WBL75786.1]; I3J27_34385 [WBL82761.1]; I3J27_26810 (PuuE) [WBL76622.1]; I3J27_16870 [WBL82009.1]
CE11 (1): I3J27_28445 (LpxC) [WBL76925.1]
CBM48+GH13 (4): I3J27_29380 (GlgB) [WBL77106.1]; I3J27_29385 (GlgX) [WBL77107.1]; I3J27_29390 (TreZ) [WBL77108.1]; I3J27_11070 (GlgX) [WBL80927.1]
CBM50 (2): I3J27_02410 [WBL79300.1]; I3J27_13330 [WBL81352.1]
CBM50+CBM50 (1): I3J27_20070 [WBL75348.1]
CBMnc (1): I3J27_11835 [WBL81070.1]

This is Bradyrhizobium xenonodulans 14AB.